Nucleotide Metabolism in Sporomusa sphaeroides DSM 2875
Subsystem of EMBL GEMs Sporomusa sphaeroides DSM 2875, a genome-scale metabolic model of Sporomusa sphaeroides DSM 2875. It holds 4 reactions and 4 genes.
The model file names no subsystems; reactions are grouped by the subsystem or pathway that their identifiers have in BiGG, VMH, KEGG or MetaCyc, so a group may be only a fragment of its pathway.

1. Adenylate kinase (Inorganic triphosphate) (ADK2), EC 2.7.4.3
   AMP + Inorganic triphosphate ⇌ ADP + Diphosphate  (cytosol)
   Genes: SPSPH_RS02420 [WP_075752862_1]

2. CMP deaminase (CMPDAi), EC 3.5.4.12
   CMP + H+ + H2O → Ammonium + UMP  (cytosol)
   Genes: SPSPH_RS16805 [WP_075757095_1]

3. CTP synthase  NH3 (CTPS1), EC 6.3.4.2
   ATP + Ammonium + UTP → ADP + CTP + 2 H+ + Phosphate  (cytosol)
   Genes: SPSPH_RS01305 [WP_075752484_1]

4. 5-Methylcytosine aminohydrolase (MCSNAH), EC 3.5.4.1
   H+ + H2O + 5-Methylcytosine ⇌ Ammonium + Thymine  (cytosol)
   Genes: tadA [WP_075756235_1]

Genes: SPSPH_RS02420, SPSPH_RS16805, SPSPH_RS01305, tadA